Organism: Solanum tuberosum
Source: MapMan bin assignment (Mercator4 v7, UniTato)

Genes assigned to this bin (3):
- Soltu.DM.02G014850
- Soltu.DM.10G021860
- Soltu.DM.09G010710

MapMan bin: Multi-process regulation > Programmed Cell Death (PCD) system > regulatory protein *(CAD1)
Identifier: 27.2.8
Parent bin: Multi-process regulation > Programmed Cell Death (PCD) system
